KDO(2)-lipid A biosynthesis in Allopusillimonas soli

Class: Glycolipid biosynthesis. Proteins placed by automatic annotation (unreviewed entries).

Other members. Genes: acpP (H0A68_15680, A0A853FBZ9)
